One subsystem of EMBL GEMs Antarctobacter heliothermus DSM 11445, a genome-scale metabolic model of Antarctobacter heliothermus DSM 11445: 19 reactions and 28 genes.
The model file names no subsystems; reactions are grouped by the subsystem or pathway that their identifiers have in BiGG, VMH, KEGG or MetaCyc, so a group may be only a fragment of its pathway.

1. 3-hydroxyisobutyryl-CoA hydrolase, EC 3.1.2.4
   H2O + (S)-3-Hydroxyisobutyryl-CoA → CoA + H+ + 3-Hydroxy-2-methylpropanoate  (cytosol)
   Genes: WP_089277935.1 or WP_089280082.1

2. 3-hydroxyisobutyrate dehydrogenase, EC 1.1.1.35
   NAD+ + 3-Hydroxy-2-methylpropanoate → H+ + NADH + (S)-Methylmalonate semialdehyde  (cytosol)
   Genes: WP_089275823.1 or WP_089276520.1

3. Acetolactate synthase, EC 2.2.1.6
   H+ + 2 Pyruvate → (S)-2-Acetolactate + CO2  (cytosol)
   Genes: WP_089277536.1 or WP_089279325.1 or (WP_089277886.1 and WP_089277889.1)

4. Ketol-acid reductoisomerase (2,3-dihydroxy-3-methylbutanoate), EC 1.1.1.86
   (R)-2,3-Dihydroxy-3-methylbutanoate + NADP+ ⇌ (S)-2-Acetolactate + H+ + NADPH  (cytosol)
   Genes: WP_089276156.1

5. Acyl CoA dehydrogenase  isobutyryl CoA, EC 1.3.99.2
   O2 + 2 Isobutyryl-CoA → 2 H2O + 2 2-Methylprop-2-enoyl-CoA  (cytosol)
   Genes: WP_089280079.1

6. Dihydroxy-acid dehydratase (2,3-dihydroxy-3-methylbutanoate), EC 4.2.1.9
   (R)-2,3-Dihydroxy-3-methylbutanoate → 3-Methyl-2-oxobutanoate + H2O  (cytosol)
   Genes: WP_089276956.1 or WP_089276984.1 or WP_089279155.1 or WP_089279956.1 or WP_089280070.1

7. 2-isopropylmalate synthase, EC 2.3.3.13
   3-Methyl-2-oxobutanoate + Acetyl-CoA + H2O → 3-Carboxy-3-hydroxy-4-methylpentanoate + CoA + H+  (cytosol)
   Genes: WP_089275800.1 or WP_089277509.1

8. 2-isopropylmalate hydratase, EC 4.2.1.33
   2-Isopropylmaleate + H2O ⇌ 3-Carboxy-3-hydroxy-4-methylpentanoate  (cytosol)
   Genes: WP_089279831.1 or (WP_089279829.1 and WP_089279831.1)

9. Valine transaminase, EC 2.6.1.6
   2-Oxoglutarate + L-Valine ⇌ 3-Methyl-2-oxobutanoate + L-Glutamate  (cytosol)
   Genes: WP_089278537.1 or WP_089278929.1 or WP_089280508.1

10. Isoleucine transaminase, EC 2.6.1.42
   2-Oxoglutarate + L-Isoleucine ⇌ (S)-3-Methyl-2-oxopentanoate + L-Glutamate  (cytosol)
   Genes: WP_089278537.1 or WP_089278929.1

11. Leucine transaminase, EC 2.6.1.67
   2-Oxoglutarate + L-Leucine ⇌ 4-Methyl-2-oxopentanoate + L-Glutamate  (cytosol)
   Genes: WP_089280508.1

12. Leucine transaminase (irreversible), EC 2.6.1.67
   4-Methyl-2-oxopentanoate + L-Glutamate → 2-Oxoglutarate + L-Leucine  (cytosol)
   Genes: WP_089278537.1 or WP_089278929.1 or WP_089279071.1

13. 3-isopropylmalate dehydrogenase, EC 1.1.1.85
   3-Carboxy-2-hydroxy-4-methylpentanoate + NAD+ → 3-Carboxy-4-methyl-2-oxopentanoate + H+ + NADH  (cytosol)
   Genes: WP_089277247.1 or WP_089280442.1

14. 2-Oxo-4-methyl-3-carboxypentanoate decarboxylation, EC 1.1.1.85
   3-Carboxy-4-methyl-2-oxopentanoate + H+ → 4-Methyl-2-oxopentanoate + CO2  (cytosol)
   Genes: WP_089277247.1 (can also be spontaneous)

15. 3-isopropylmalate dehydratase, EC 4.2.1.33
   3-Carboxy-2-hydroxy-4-methylpentanoate ⇌ 2-Isopropylmaleate + H2O  (cytosol)
   Genes: WP_089279831.1 or (WP_089279829.1 and WP_089279831.1)

16. L-threonine deaminase, EC 4.3.1.19
   L-Threonine → 2-Oxobutanoate + Ammonium  (cytosol)
   Genes: WP_089276440.1 or WP_089276801.1 or WP_089279125.1

17. 2-aceto-2-hydroxybutanoate synthase, EC 2.2.1.6
   2-Oxobutanoate + H+ + Pyruvate → (S)-2-Aceto-2-hydroxybutanoate + CO2  (cytosol)
   Genes: WP_089277886.1 and WP_089277889.1

18. Ketol-acid reductoisomerase (2-Acetolactate), EC 1.1.1.86
   (S)-2-Aceto-2-hydroxybutanoate + H+ + NADPH ⇌ (R)-2,3-Dihydroxy-3-methylpentanoate + NADP+  (cytosol)
   Genes: WP_089276156.1

19. Dihydroxy-acid dehydratase (2,3-dihydroxy-3-methylpentanoate), EC 4.2.1.9
   (R)-2,3-Dihydroxy-3-methylpentanoate → (S)-3-Methyl-2-oxopentanoate + H2O  (cytosol)
   Genes: WP_089276956.1 or WP_089276984.1 or WP_089279155.1 or WP_089279956.1 or WP_089280070.1

Genes: WP_089277935.1, WP_089280082.1, WP_089277886.1, WP_089277889.1, WP_089277536.1, WP_089279325.1, WP_089280079.1, WP_089276956.1, WP_089276984.1, WP_089279155.1, WP_089279956.1, WP_089280070.1, WP_089275823.1, WP_089276520.1, WP_089278537.1, WP_089278929.1, WP_089277247.1, WP_089280442.1, WP_089279831.1, WP_089279829.1, WP_089275800.1, WP_089277509.1, WP_089276156.1, WP_089280508.1, WP_089279071.1, WP_089276440.1, WP_089276801.1, WP_089279125.1

Subsystem: Valine, leucine, and isoleucine metabolism